Terpenoid backbone biosynthesis - Xanthomonas fragariae
KEGG pathway xfr00900
Organism: Xanthomonas fragariae (Prokaryotes > Bacteria > other Gammaproteobacteria > Xanthomonas)
Genes are placed on KEGG's reference pathway by orthology. The organism may not use every step.
Class: Metabolism > Metabolism of terpenoids and polyketides

Terpenoids, also known as isoprenoids, are a large class of natural products consisting of isoprene (C5) units. There are two biosynthetic pathways, the mevalonate pathway and the non-mevalonate pathway or the MEP/DOXP pathway, for the terpenoid building blocks: isopentenyl diphosphate (IPP) and dimethylallyl diphosphate (DMAPP). The action of prenyltransferases then generates higher-order building blocks: geranyl diphosphate (GPP), farsenyl diphosphate (FPP), and geranylgeranyl diphosphate (GGPP), which are the precursors of monoterpenoids (C10), sesquiterpenoids (C15), and diterpenoids (C20), respectively. Condensation of these building blocks gives rise to the precursors of sterols (C30) and carotenoids (C40). The MEP/DOXP pathway is absent in higher animals and fungi, but in green plants the MEP/DOXP and mevalonate pathways co-exist in separate cellular compartments. The MEP/DOXP pathway, operating in the plastids, is responsible for the formation of essential oil monoterpenes and linalyl acetate, some sesquiterpenes, diterpenes, and carotenoids and phytol. The mevalonate pathway, operating in the cytosol, gives rise to triterpenes, sterols, and most sesquiterpenes.

## C5 isoprenoid biosynthesis, non-mevalonate pathway (module M00096, partly present)
(1) D-Glyceraldehyde 3-phosphate + Pyruvate <=> 1-Deoxy-D-xylulose 5-phosphate. Pyruvate + D-Glyceraldehyde 3-phosphate <=> 1-Deoxy-D-xylulose 5-phosphate + CO2 (R05636, EC 2.2.1.7). Catalysed by 1-deoxy-D-xylulose-5-phosphate synthase: BER92_06105.
(2) 1-Deoxy-D-xylulose 5-phosphate => 2-C-Methyl-D-erythritol 4-phosphate. 2-C-Methyl-D-erythritol 4-phosphate + NADP+ <=> 1-Deoxy-D-xylulose 5-phosphate + NADPH + H+ (R05688, EC 1.1.1.267). Catalysed by 1-deoxy-D-xylulose-5-phosphate reductoisomerase: BER92_06405.
(3) 2-C-Methyl-D-erythritol 4-phosphate => 4-(Cytidine 5'-diphospho)-2-C-methyl-D-erythritol. 2-C-Methyl-D-erythritol 4-phosphate + CTP <=> 4-(Cytidine 5'-diphospho)-2-C-methyl-D-erythritol + Diphosphate (R05633, EC 2.7.7.60). Catalysed by 2-C-methyl-D-erythritol 4-phosphate cytidylyltransferase: BER92_08755.
(4) 4-(Cytidine 5'-diphospho)-2-C-methyl-D-erythritol => 2-Phospho-4-(cytidine 5'-diphospho)-2-C-methyl-D-erythritol. 4-(Cytidine 5'-diphospho)-2-C-methyl-D-erythritol + ATP <=> 2-Phospho-4-(cytidine 5'-diphospho)-2-C-methyl-D-erythritol + ADP (R05634, EC 2.7.1.148). Catalysed by 4-diphosphocytidyl-2-C-methyl-D-erythritol kinase: BER92_05045.
(5) 2-Phospho-4-(cytidine 5'-diphospho)-2-C-methyl-D-erythritol => 2-C-Methyl-D-erythritol 2,4-cyclodiphosphate. 2-Phospho-4-(cytidine 5'-diphospho)-2-C-methyl-D-erythritol <=> 2-C-Methyl-D-erythritol 2,4-cyclodiphosphate + CMP (R05637, EC 4.6.1.12). Catalysed by 2-C-methyl-D-erythritol 2,4-cyclodiphosphate synthase: BER92_08760.
(6) 2-C-Methyl-D-erythritol 2,4-cyclodiphosphate => 1-Hydroxy-2-methyl-2-butenyl 4-diphosphate. 2-C-Methyl-D-erythritol 2,4-cyclodiphosphate + 2 Reduced ferredoxin <=> 1-Hydroxy-2-methyl-2-butenyl 4-diphosphate + H2O + 2 Oxidized ferredoxin (R08689, EC 1.17.7.1). Catalysed by (E)-4-hydroxy-3-methylbut-2-enyl-diphosphate synthase: BER92_10710. Alternatively: 1-Hydroxy-2-methyl-2-butenyl 4-diphosphate + H2O + Oxidized flavodoxin <=> 2-C-Methyl-D-erythritol 2,4-cyclodiphosphate + Reduced flavodoxin (R10859, EC 1.17.7.3). Catalysed by (E)-4-hydroxy-3-methylbut-2-enyl-diphosphate synthase: BER92_10710.
(7) 1-Hydroxy-2-methyl-2-butenyl 4-diphosphate => Isopentenyl diphosphate. 1-Hydroxy-2-methyl-2-butenyl 4-diphosphate + 2 Reduced ferredoxin + 2 H+ <=> Isopentenyl diphosphate + 2 Oxidized ferredoxin + H2O (R05884, EC 1.17.7.4). Catalysed by 4-hydroxy-3-methylbut-2-en-1-yl diphosphate reductase: BER92_14820.
(8) Isopentenyl diphosphate <=> Dimethylallyl diphosphate. Reaction R01123. No gene is listed for this step.

## C10-C20 isoprenoid biosynthesis, bacteria (module M00364, partly present)
(1) Dimethylallyl diphosphate + Isopentenyl diphosphate => Geranyl diphosphate. Dimethylallyl diphosphate + Isopentenyl diphosphate <=> Diphosphate + Geranyl diphosphate (R01658, EC 2.5.1.1). Catalysed by farnesyl diphosphate synthase: BER92_12720.
(2) Geranyl diphosphate + Isopentenyl diphosphate => trans,trans-Farnesyl diphosphate. Geranyl diphosphate + Isopentenyl diphosphate <=> Diphosphate + trans,trans-Farnesyl diphosphate (R02003, EC 2.5.1.10). Catalysed by farnesyl diphosphate synthase: BER92_12720.
(3) trans,trans-Farnesyl diphosphate + Isopentenyl diphosphate => Geranylgeranyl diphosphate. Reaction R02061. No gene is listed for this step.

## Further reactions
- Acetyl-CoA <=> Acetoacetyl-CoA. 2 Acetyl-CoA <=> CoA + Acetoacetyl-CoA (R00238, EC 2.3.1.9). Catalysed by acetyl-CoA C-acetyltransferase: BER92_02050, BER92_07085.
- 1-Hydroxy-2-methyl-2-butenyl 4-diphosphate => Dimethylallyl diphosphate. Dimethylallyl diphosphate + 2 Oxidized ferredoxin + H2O <=> 1-Hydroxy-2-methyl-2-butenyl 4-diphosphate + 2 Reduced ferredoxin + 2 H+ (R08210, EC 1.17.7.4). Catalysed by 4-hydroxy-3-methylbut-2-en-1-yl diphosphate reductase: BER92_14820.
- trans,trans-Farnesyl diphosphate => di-trans,poly-cis-Undecaprenyl diphosphate. trans,trans-Farnesyl diphosphate + 8 Isopentenyl diphosphate <=> di-trans,poly-cis-Undecaprenyl diphosphate + 8 Diphosphate (R06447, EC 2.5.1.31). Catalysed by undecaprenyl diphosphate synthase: BER92_06415.
- trans,trans-Farnesyl diphosphate => all-trans-Octaprenyl diphosphate. trans,trans-Farnesyl diphosphate + 5 Isopentenyl diphosphate <=> all-trans-Octaprenyl diphosphate + 5 Diphosphate (R09248, EC 2.5.1.90). Catalysed by octaprenyl-diphosphate synthase: BER92_13365.
